One subsystem of AGORA2 Bacteroides uniformis ERR1022322, a genome-scale metabolic model of Bacteroides uniformis ERR1022322, version 2.01: 5 reactions and 4 genes.

1. Myo-inositol-1-phosphate isomerase, EC 5.5.1.4
   1D-myo-inositol 1-phosphate(2-) <=> D-Glucose 6-phosphate  (cytosol)
   Genes: ERR1022322.contigs.RAST.CDS.2257

2. Myo-Inositol 1-Phosphatase, EC 3.1.3.25
   Water + 1D-myo-inositol 1-phosphate(2-) => myo-inositol + hydrogenphosphate  (cytosol)
   Genes: ERR1022322.contigs.RAST.CDS.278

3. inositol 2 dehydrogenase, EC 1.1.1.18
   myo-inositol + Nicotinamide adenine dinucleotide => 2-Inosose + proton + Nicotinamide adenine dinucleotide - reduced  (cytosol)
   Genes: ERR1022322.contigs.RAST.CDS.650 or ERR1022322.contigs.RAST.CDS.651

4. Myo-Inositol 3-Phosphatase, EC 3.1.3.25
   Water + 1D-myo-inositol 3-phosphate(2-) => myo-inositol + hydrogenphosphate  (cytosol)
   Genes: ERR1022322.contigs.RAST.CDS.278

5. Myo-Inositol 4-Phosphatase, EC 3.1.3.25
   Water + 1D-myo-inositol 4-phosphate(2-) => myo-inositol + hydrogenphosphate  (cytosol)
   Genes: ERR1022322.contigs.RAST.CDS.278

Subsystem: Inositol phosphate metabolism